Organism: Boechera stricta
Source: BstrictaCyc enzyme list, placed on PMN pathways by enzyme name (computationally predicted pathway/genome database)

Reactions in order:
1. ethanol + NAD+ <=> acetaldehyde + NADH + H+ (EC 1.1.1.1)
   enzyme: alcohol dehydrogenase, encoded by Bostr.29223s0004, Bostr.10089s0030, Bostr.12659s0097, Bostr.12659s0098, Bostr.2179s0001, Bostr.5763s0043, Bostr.3359s0080, Bostr.3148s0068, Bostr.3148s0282
2. acetaldehyde + H2O + NAD+ => acetate + NADH + 2 H+ (EC 1.2.1.3)
   no enzyme is linked to this step in the database
3. coenzyme A + acetate + ATP <=> acetyl-CoA + diphosphate + AMP (EC 6.2.1.1)
   enzyme: acetyl-CoA synthetase (AMP-forming), encoded by Bostr.10199s0139, Bostr.9638s0011, Bostr.28625s0002, Bostr.6758s0041

Genes (13): Bostr.29223s0004, Bostr.10089s0030, Bostr.12659s0097, Bostr.12659s0098, Bostr.2179s0001, Bostr.5763s0043, Bostr.3359s0080, Bostr.3148s0068, Bostr.3148s0282, Bostr.10199s0139, Bostr.9638s0011, Bostr.28625s0002, Bostr.6758s0041

The pathway described above is: ethanol degradation II

Identifier: PWY66-21
Pathway class: Ethanol Degradation
Evidence in the reference record: computational

Summary (from the reference record of this pathway):
Trees, unlike herbaceous and lower plants, seem to have constitutively high levels of alcohol dehydrogenase activity in their leaves. Ethanol, the substrate for this enzyme, has been detected in the xylem sap of poplar [PMID 16666209], and ethanol levels in the transpiration stream may rise after fermentation occurs in flooded roots. Trees may use alcohol dehydrogenase-dependent oxidative ethanol degradation to recover the carbon and energy that are invested in ethanol production [PMID 12231807]. There is good evidence for the existence of this pathway in poplar. First of all, when radiolabeled ethanol is applied to exised leaves, labeled acetate is produced [PMID 12231807]. This could be achieved using alcohol dehydrogenase (depicted in this pathway) or catalase as shown in ethanol degradation IV. Alcohol dehydrogenase activity can be detected in poplar leaves, stems, and roots [PMID 16665586, 16666209], indicating that this version of the pathway is likely to exist. In humans, this ethanol degradation pathway begins with conversion of ethanol to acetaldehyde by cytosolic alcohol dehydrogenase. The resulting acetaldehyde passes into the mitochondrial compartment where it is converted to acetate (by mitochondrial aldehyde dehydrogenase).. Plants have both cytosolic and mitochondrial aldehyde dehydrogenases [PMID 16656475] and it is not clear what subcellular movements of intermediate compounds occur in poplar. Experimental support for the last step in this pathway has also been obtained. Labeled TCA cycle intermediates can be identified during ethanol feeding experiments, which is consistent with the labeled acetate being converted to acetyl-CoA and then fed into primary metabolism [PMID 12231807]. Four distinct human ethanol degradation pathways have been described - three oxidative pathways and one nonoxidative pathway (see MetaCyc). The exact set of ethanol degradation mechanisms present in poplar trees have not yet been determined.
